Organism: Elaeis guineensis
Source: MapMan bin assignment (PLAZA 5.0)

Genes assigned to this bin (2):
- p5.00_sc00259_p0018
- p5.00_sc00154_p0050

MapMan bin: RNA biosynthesis > transcriptional regulation > transcription factor (ULT)
Identifier: 15.5.42
Parent bin: RNA biosynthesis > transcriptional regulation
